Pathway: Chlorocyclohexane and chlorobenzene degradation - Pectobacterium brasiliense
KEGG pathway pbra00361
Organism: Pectobacterium brasiliense (Prokaryotes > Bacteria > Enterobacteria > Pectobacterium)
Genes are placed on KEGG's reference pathway by orthology. The organism may not use every step.
Class: Metabolism > Xenobiotics biodegradation and metabolism

Reactions
- 2,5-Dichloro-carboxymethylenebut-2-en-4-olide => 2,5-Dichloro-4-oxohex-2-enedioate. 2,5-Dichloro-carboxymethylenebut-2-en-4-olide + H2O <=> 2,5-Dichloro-4-oxohex-2-enedioate (R06835, EC 3.1.1.45). Catalysed by carboxymethylenebutenolidase: B5S52_20995.
- Chloroacetic acid => Glycolate. Chloroacetic acid + H2O <=> Glycolate + Hydrochloric acid (R05287, EC 3.8.1.2). Catalysed by 2-haloacid dehalogenase: B5S52_02800.
- cis-2-Chloro-4-carboxymethylenebut-2-en-1,4-olide => 2-Chloromaleylacetate. cis-2-Chloro-4-carboxymethylenebut-2-en-1,4-olide + H2O <=> 2-Chloromaleylacetate (R05511, EC 3.1.1.45). Catalysed by carboxymethylenebutenolidase: B5S52_20995.
- trans-4-Carboxymethylenebut-2-en-4-olide => 2-Maleylacetate. trans-4-Carboxymethylenebut-2-en-4-olide + H2O <=> 2-Maleylacetate (R06838, EC 3.1.1.45). Catalysed by carboxymethylenebutenolidase: B5S52_20995.
- cis-4-Carboxymethylenebut-2-en-4-olide => 2-Maleylacetate. cis-4-Carboxymethylenebut-2-en-4-olide + H2O <=> 2-Maleylacetate (R03893, EC 3.1.1.45). Catalysed by carboxymethylenebutenolidase: B5S52_20995.
- Protoanemonin => cis-Acetylacrylate. Protoanemonin + H2O <=> cis-Acetylacrylate (R05510, EC 3.1.1.45). Catalysed by carboxymethylenebutenolidase: B5S52_20995.
- 2,3,5-Trichlorodienelactone => 2,3,5-Trichloromaleylacetate. 2,3,5-Trichlorodienelactone + H2O <=> 2,3,5-Trichloromaleylacetate (R09136, EC 3.1.1.45). Catalysed by carboxymethylenebutenolidase: B5S52_20995.
